# Cationic antimicrobial peptide (CAMP) resistance - Geotalea daltonii
KEGG pathway geo01503
Organism: Geotalea daltonii (Prokaryotes > Bacteria > Thermodesulfobacteriota > Geotalea)
Genes are placed on KEGG's reference pathway by orthology. The organism may not use every step.
Class: Human Diseases > Drug resistance: antimicrobial

[Interactions and regulation (reference wiring, genes placed by orthology)]
acrA/Geob_0949 [acrA] binds acrB/Geob_0948 [acrB].
The complex of acrA/Geob_0949 [acrA] + acrB/Geob_0948 [acrB] binds Geob_0315 [tolC].
lpxA activates KDO2-lipid A.

[Genes]
lpxA (Geob_2101): acyl-(acyl carrier protein)--UDP-N-acetylglucosamine/UDP-2-N-acetylglucose-2,3-diamine 3-O/N-acyltransferase [K00677; EC 2.3.1.129]
Geob_2762: N-acetylmuramyl-L-alanine amidase [K01448; EC 3.5.1.28]
Geob_0949: efflux pump, RND family, membrane fusion lipoprotein [K03585]
acrA (Geob_1225): efflux pump, RND family, membrane fusion lipoprotein [K03585]
ppiA (Geob_3809): cytosolic peptidylprolyl cis-trans isomerase, cyclophilin A-like [K03767; EC 5.2.1.8]
degP-1 (Geob_0407): periplasmic trypsin-like serine protease DegP [K04771; EC 3.4.21.107]
degQ (Geob_1025): periplasmic trypsin-like serine protease lipoprotein DegQ [K04771; EC 3.4.21.107]
degP-2 (Geob_1195): periplasmic trypsin-like serine protease lipoprotein DegP [K04771; EC 3.4.21.107]
arnC (Geob_1551): UDP-4-deoxy-4-formamido-beta-L-arabinopyranose--undecaprenyl-phosphate 4-deoxy-4-formamido-alpha-L-arabinopyranosyltransferase [K10012; EC 2.4.2.53]
Geob_0315: efflux pump, RND family, outer membrane protein [K12340]
arnD (Geob_1547): undecaprenyl phosphate-alpha-L-ara4FN deformylase [K13014; EC 3.5.1.-]
Geob_0948: efflux pump, RND family, inner and outer membrane proteins [K18138]
acrB (Geob_1226): efflux pump, RND family, inner membrane protein [K18138]
